EMBL GEMs Acinetobacter indicus CIP 110367: Lysine metabolism
Organism: Acinetobacter indicus CIP 110367
12 reactions and 4 genes.
The model file names no subsystems; reactions are grouped by the subsystem or pathway that their identifiers have in BiGG, VMH, KEGG or MetaCyc, so a group may be only a fragment of its pathway.

1. 2 aminoadipate transaminase (AATA), EC 2.6.1.39
   L-Glutamate + 2 Oxoadipate ⇌ 2-Oxoglutarate + L 2 Aminoadipate  (cytosol)

2. D Lysine2 oxoglutarate aminotransferase (DLYSOXGAT)
   2-Oxoglutarate + D-Lysine ⇌ D-Glutamate + 6-Amino-2-oxohexanoate  (cytosol)
   Genes: WP_016658081.1

3. PPD2CSPp spontaneous cyclization reaction (AOXHEXCYCL)
   6-Amino-2-oxohexanoate ⇌ H2O + Delta1-Piperideine-2-carboxylate  (cytosol)

4. L PipecolateNADP 2 oxidoreductase (1PPDCRc), EC 1.5.1.21
   H+ + Nicotinamide adenine dinucleotide phosphate - reduced + Delta1-Piperideine-2-carboxylate → Nicotinamide adenine dinucleotide phosphate + L-Pipecolate  (cytosol)

5. L Pipecolateoxygen 1 6 oxidoreductase (LPCOXc), EC 1.5.3.7
   O2 + L-Pipecolate → H+ + Hydrogen peroxide + 2,3,4,5-Tetrahydropyridine-2-carboxylate  (cytosol)

6. AAPSAS (AADSACYCL), EC 1.2.1.31, 1.4.1.18
   H+ + H2O + 2,3,4,5-Tetrahydropyridine-2-carboxylate ⇌ L 2 Aminoadipate 6 semialdehyde  (cytosol)

7. L-aminoadipate-semialdehyde dehydrogenase (NADH) (AASAD3), EC 1.2.1.31
   H2O + Nicotinamide adenine dinucleotide + L 2 Aminoadipate 6 semialdehyde → 2 H+ + Nicotinamide adenine dinucleotide - reduced + L 2 Aminoadipate  (cytosol)

8. D Lysinepyruvate aminotransferase (DLYSPYRAT)
   Pyruvate + D-Lysine ⇌ D-Alanine + 6-Amino-2-oxohexanoate  (cytosol)
   Genes: WP_016658081.1

9. Lysine racemase (LYSRC), EC 5.1.1.9
   L-Lysine ⇌ D-Lysine  (cytosol)

10. 2 Oxoadipatelipoamde 2 oxidoreductase decarboxylating and acceptor succinylating (OXOADLR), EC 1.2.4.2
   H+ + 2 Oxoadipate + Lipoamide → CO2 + S-Glutaryldihydrolipoamide  (cytosol)
   Genes: WP_005176259.1

11. Glutaryl CoAdihydrolipoamide S succinyltransferase (GLCOASYNT), EC 2.3.1.61
   Coenzyme A + S-Glutaryldihydrolipoamide → Dihydrolipoamide + Glutaryl-CoA  (cytosol)
   Genes: WP_016659920.1

12. Glutaryl-CoA dehydrogenase (citosol) (GLUTCOADHc), EC 1.3.99.7
   Flavin adenine dinucleotide oxidized + H+ + Glutaryl-CoA → Crotonoyl-CoA + CO2 + Flavin adenine dinucleotide reduced  (cytosol)
   Genes: GA693_RS05930 [WP_016659032_1]

Genes: WP_016658081.1, WP_016659920.1, GA693_RS05930, WP_005176259.1